# [Clostridium] scindens SL.1.22

Carbohydrate-active enzymes of this genome, by CAZy family (locus or protein name [GenBank protein]).
Taxonomy ID: 29347
Lineage: cellular organisms; Bacteria; Bacillati; Bacillota; Clostridia; Lachnospirales; Lachnospiraceae; Lachnoclostridium; [Clostridium] scindens
Glycoside Hydrolases (GH) in 29 proteins; GlycosylTransferases (GT) in 30 proteins; Carbohydrate Esterases (CE) in 6 proteins; Carbohydrate-Binding Modules (CBM) in 9 proteins

GH2 (2): V3C13_12270 [WVP41734.1]; V3C13_17855 [WVP42789.1]
GH13 (1): V3C13_04660 [WVP43882.1]
GH18 (1): V3C13_18780 [WVP42966.1]
GH23 (1): V3C13_04750 [WVP43898.1]
GH25 (1): V3C13_12420 [WVP41764.1]
GH25+CBM50+CBM50 (1): V3C13_00485 [WVP43095.1]
GH32 (3): V3C13_16860 [WVP42601.1]; V3C13_13260 [WVP41926.1]; V3C13_00815 [WVP43156.1]
GH43 (2): V3C13_17110 [WVP42650.1]; V3C13_00800 [WVP43153.1]
GH43+GH43 (1): V3C13_00795 [WVP43152.1]
GH73 (1): V3C13_18375 [WVP42889.1]
GH77 (2): V3C13_01695 (MalQ) [WVP43325.1]; V3C13_14060 (MalQ) [WVP42081.1]
GH112 (1): V3C13_01230 (GnpA) [WVP43234.1]
GH123 (2): V3C13_07970 [WVP44510.1]; V3C13_14980 [WVP42251.1]
GH146 (1): V3C13_18005 [WVP42818.1]
GH172 (1): V3C13_16840 [WVP44908.1]
GH190 (1): V3C13_08040 [WVP44523.1]
GHnc (1): V3C13_12695 [WVP41817.1]
GT2 (10): V3C13_12650 [WVP41808.1]; V3C13_05200 [WVP43985.1]; V3C13_14485 [WVP42163.1]; V3C13_12740 (fragment) [WVP44893.1]; V3C13_08760 [WVP44661.1]; V3C13_12590 [WVP41797.1]; V3C13_12615 [WVP44892.1]; V3C13_12720 [WVP41822.1]; V3C13_08750 [WVP44659.1]; V3C13_12705 [WVP41819.1]
GT4 (2): V3C13_11690 [WVP41625.1]; V3C13_08780 [WVP44665.1]
GT4+GT4 (2): V3C13_12665 [WVP41811.1]; V3C13_12670 [WVP41812.1]
GT5 (1): V3C13_09790 (GlgA) [WVP41260.1]
GT28 (2): V3C13_18670 [WVP42945.1]; V3C13_06605 [WVP44253.1]
GT35 (2): V3C13_08445 [WVP44601.1]; V3C13_18850 [WVP42980.1]
GT51 (2): V3C13_13200 [WVP41914.1]; V3C13_15140 [WVP42283.1]
GT119 (5): V3C13_11905 (FtsW) [WVP41664.1]; V3C13_09420 [WVP44788.1]; V3C13_11955 [WVP41674.1]; V3C13_10370 [WVP41371.1]; V3C13_05795 [WVP44095.1]
GTnc (4): V3C13_18085 [WVP42832.1]; V3C13_05470 [WVP44037.1]; V3C13_12655 [WVP41809.1]; V3C13_08765 [WVP44662.1]
CE4 (5): V3C13_12465 [WVP41773.1]; V3C13_08590 [WVP44629.1]; V3C13_11590 [WVP41606.1]; V3C13_03720 [WVP43702.1]; V3C13_06610 [WVP44254.1]
CE9 (1): V3C13_04590 (NagA) [WVP43869.1]
CBM34+GH13 (1): V3C13_00680 [WVP43133.1]
CBM48+GH13 (4): V3C13_18445 (GlgB) [WVP42903.1]; V3C13_11415 (GlgX) [WVP41572.1]; V3C13_11375 (GlgB) [WVP41564.1]; V3C13_08270 [WVP44569.1]
CBM50 (2): V3C13_01705 [WVP43327.1]; V3C13_00760 [WVP43149.1]
CBM50+GH18 (1): V3C13_08470 [WVP44606.1]